G protein mediated signaling pathway
Chinchilla lanigera, Rat Genome Database Pathway Ontology annotations

G-proteins act as signal transducers between activated receptors or other incoming signals and downstream effectors. They comprise the heterotrimeric G proteins downstream of G protein-coupled receptors (GPCRs) and the Ras superfamily of small, monomeric G proteins. They function as molecular switches, alternating between the GDP-inactive and GTP-active bound state.

Identifier: PW:0000125
Parent terms: is a signaling pathway
Child terms with annotated genes: Ras superfamily mediated signaling pathway (77); heterotrimeric G protein mediated signaling pathway (73)
Evidence codes: ISO sequence orthology

Genes annotated directly (8):
- Adora1 (adenosine A1 receptor): ISO PMID:19574994
- Grk2 (G protein-coupled receptor kinase 2): ISO PMID:29081032
- Chga (chromogranin A): ISO PMID:11257446
- F2r (coagulation factor II thrombin receptor): ISO PMID:15145074
- Gnao1 (G protein subunit alpha o1): ISO PMID:18162464
- Ltb4r (leukotriene B4 receptor): ISO PMID:16043658
- Grk3 (G protein-coupled receptor kinase 3): ISO PMID:29081032
- Plcd1 (phospholipase C delta 1): ISO PMID:8663582

Further genes annotated to more specific terms (148):
- Hcrtr2 (hypocretin receptor 2)
- Adra1b (adrenoceptor alpha 1B)
- Git1 (GIT ArfGAP 1)
- Rab3ip (RAB3A interacting protein)
- Snx13 (sorting nexin 13)
- Crhr1 (corticotropin releasing hormone receptor 1)
- Arpc1b (actin related protein 2/3 complex subunit 1B)
- Crhr2 (corticotropin releasing hormone receptor 2)
- Uso1 (USO1 vesicle transport factor)
- S1pr1 (sphingosine-1-phosphate receptor 1)
- Sos1 (SOS Ras/Rac guanine nucleotide exchange factor 1)
- Rapgef1 (Rap guanine nucleotide exchange factor 1)
- Rheb (Ras homolog, mTORC1 binding)
- Gnal (G protein subunit alpha L)
- Tbc1d4 (TBC1 domain family member 4)
- Drd5 (dopamine receptor D5)
- Gper1 (G protein-coupled estrogen receptor 1)
- Hcrtr1 (hypocretin receptor 1)
- Avpr1b (arginine vasopressin receptor 1B)
- Plcb1 (phospholipase C beta 1)
- Iqgap1 (IQ motif containing GTPase activating protein 1)
- Ap2a1 (adaptor related protein complex 2 subunit alpha 1)
- Adra1d (adrenoceptor alpha 1D)
- Chrm2 (cholinergic receptor muscarinic 2)
- Cfl1 (cofilin 1)
- Flna (filamin A)
- Arpc5 (actin related protein 2/3 complex subunit 5)
- Ssh1 (slingshot protein phosphatase 1)
- Lpar1 (lysophosphatidic acid receptor 1)
- Dennd4b (DENN domain containing 4B)
- Gna11 (G protein subunit alpha 11)
- Adrb1 (adrenoceptor beta 1)
- Asap1 (ArfGAP with SH3 domain, ankyrin repeat and PH domain 1)
- Tiam1 (TIAM Rac1 associated GEF 1)
- Mc3r (melanocortin 3 receptor)
- Cd4 (CD4 molecule)
- Pth1r (parathyroid hormone 1 receptor)
- Gna14 (G protein subunit alpha 14)
- Dennd4c (DENN domain containing 4C)
- Rhoa (ras homolog family member A)
- Arpc3 (actin related protein 2/3 complex subunit 3)
- Arpc1a (actin related protein 2/3 complex subunit 1A)
- Rab8b (RAB8B, member RAS oncogene family)
- Drd3 (dopamine receptor D3)
- Plekhg4 (pleckstrin homology and RhoGEF domain containing G4)
- Mc5r (melanocortin 5 receptor)
- Arpc4 (actin related protein 2/3 complex subunit 4)
- Bdkrb1 (bradykinin receptor B1)
- Clta (clathrin light chain A)
- Rab13 (RAB13, member RAS oncogene family)
- Pak1 (p21 (RAC1) activated kinase 1)
- Cbl (Cbl proto-oncogene)
- Ap2m1 (adaptor related protein complex 2 subunit mu 1)
- Actr3 (actin related protein 3)
- Prex1 (phosphatidylinositol-3,4,5-trisphosphate dependent Rac exchange factor 1)
- Gbf1 (golgi brefeldin A resistant guanine nucleotide exchange factor 1)
- Rhoq (ras homolog family member Q)
- Mc4r (melanocortin 4 receptor)
- Gnai3 (G protein subunit alpha i3)
- Pip5k1a (phosphatidylinositol-4-phosphate 5-kinase type 1 alpha)
- Chrm3 (cholinergic receptor muscarinic 3)
- Ager (advanced glycosylation end-product specific receptor)
- Agtr2 (angiotensin II receptor type 2)
- Rab8a (RAB8A, member RAS oncogene family)
- Avpr1a (arginine vasopressin receptor 1A)
- Limk1 (LIM domain kinase 1)
- Mapk8 (mitogen-activated protein kinase 8)
- Kdelr1 (KDEL endoplasmic reticulum protein retention receptor 1)
- Adra1a (adrenoceptor alpha 1A)
- Cdc42 (cell division cycle 42)
- Rac1 (Rac family small GTPase 1)
- Map2k4 (mitogen-activated protein kinase kinase 4)
- Adcy6 (adenylate cyclase 6)
- Chrm1 (cholinergic receptor muscarinic 1)
- Rgs7 (regulator of G protein signaling 7)
- Oxtr (oxytocin receptor)
- Crk (CRK proto-oncogene, adaptor protein)
- Adcy1 (adenylate cyclase 1)
- Rab2a (RAB2A, member RAS oncogene family)
- Gnai1 (G protein subunit alpha i1)
- Plcb4 (phospholipase C beta 4)
- Dennd4a (DENN domain containing 4A)
- Pld2 (phospholipase D2)
- Sorbs1 (sorbin and SH3 domain containing 1)
- Adcy4 (adenylate cyclase 4)
- Ednra (endothelin receptor type A)
- Dennd1c (DENN domain containing 1C)
- Chrm5 (cholinergic receptor muscarinic 5)
- Plcb2 (phospholipase C beta 2)
- Arl6 (ARF like GTPase 6)
- Rgs12 (regulator of G protein signaling 12)
- Chrm4 (cholinergic receptor muscarinic 4)
- Ptk2b (protein tyrosine kinase 2 beta)
- Erbb2 (erb-b2 receptor tyrosine kinase 2)
- Gnaq (G protein subunit alpha q)
- Gna15 (G protein subunit alpha 15)
- Tp73 (tumor protein p73)
- Rab4a (RAB4A, member RAS oncogene family)
- Arpc2 (actin related protein 2/3 complex subunit 2)
- Rgs7bp (regulator of G protein signaling 7 binding protein)
- Gdi2 (GDP dissociation inhibitor 2)
- Arfgap1 (ARF GTPase activating protein 1)
- Rgs2 (regulator of G protein signaling 2)
- Rgs4 (regulator of G protein signaling 4)
- Actr2 (actin related protein 2)
- Casr (calcium sensing receptor)
- Tbc1d1 (TBC1 domain family member 1)
- Dlc1 (DLC1 Rho GTPase activating protein)
- Mc2r (melanocortin 2 receptor)
- Gnb1 (G protein subunit beta 1)
- Bdkrb2 (bradykinin receptor B2)
- Rab11a (RAB11A, member RAS oncogene family)
- Rab10 (RAB10, member RAS oncogene family)
- Lhcgr (luteinizing hormone/choriogonadotropin receptor)
- Gcgr (glucagon receptor)
- Drd4 (dopamine receptor D4)
- Drd2 (dopamine receptor D2)
- Ghsr (growth hormone secretagogue receptor)
- Copa (coat protein complex I subunit alpha)
- Adcy3 (adenylate cyclase 3)
- Avpr2 (arginine vasopressin receptor 2)
- Cyth2 (cytohesin 2)
- Hmga2 (high mobility group AT-hook 2)
- Rab5a (RAB5A, member RAS oncogene family)
- Rab14 (RAB14, member RAS oncogene family)
- Rgs9 (regulator of G protein signaling 9)
- Baiap2 (BAR/IMD domain containing adaptor protein 2)
- Gga3 (golgi associated, gamma adaptin ear containing, ARF binding protein 3)
- Adrb3 (adrenoceptor beta 3)
- Jun (Jun proto-oncogene, AP-1 transcription factor subunit)
- Adcy7 (adenylate cyclase 7)
- Plcb3 (phospholipase C beta 3)
- Adcy9 (adenylate cyclase 9)
- Agtr1 (angiotensin II receptor type 1)
- Adcy2 (adenylate cyclase 2)
- Gng3 (G protein subunit gamma 3)
- Gna13 (G protein subunit alpha 13)
- Rgs5 (regulator of G protein signaling 5)
- Ppp5c (protein phosphatase 5 catalytic subunit)
- Lpar3 (lysophosphatidic acid receptor 3)
- Gnai2 (G protein subunit alpha i2)
- Adrb2 (adrenoceptor beta 2)
- Cltb (clathrin light chain B)
- Drd1 (dopamine receptor D1)
- Adcy8 (adenylate cyclase 8)
- Arfip2 (ARF interacting protein 2)
- Gosr2 (golgi SNAP receptor complex member 2)
- Arf1 (ARF GTPase 1)
